Spermidine biosynthesis in Neisseria shayeganii 871

Class: Amine and polyamine biosynthesis. Proteins placed by automatic annotation (unreviewed entries).

Sub-pathway: spermidine from putrescine
Step 1 of 1: spermidine synthase (EC 2.5.1.16). Genes: speE (HMPREF9371_1953, G4CK13)
  S-adenosyl 3-(methylsulfanyl)propylamine + putrescine = S-methyl-5'-thioadenosine + spermidine + H(+) [RHEA:12721]
